MapMan bin: RNA biosynthesis > RNA polymerase III-dependent transcription > TFIIIb transcription factor complex
Species: Lonicera japonica
Database: MapMan bin assignment (PLAZA 5.0)
Identifier: 15.4.3
Parent bin: RNA biosynthesis > RNA polymerase III-dependent transcription
Child terms with annotated genes: RNA biosynthesis > RNA polymerase III-dependent transcription > TFIIIb transcription factor complex > component BDP1 (2)

RNA biosynthesis > RNA polymerase III-dependent transcription > TFIIIb transcription factor complex > component BDP1 (2):
- Lj8C306T17
- Lj7C613T17
